Ergothioneine biosynthesis in Kribbella steppae

Class: Amino-acid biosynthesis. Proteins placed by automatic annotation (unreviewed entries).

Member: glutamate--cysteine ligase (EC 6.3.2.2). Genes: egtA (EV652_102101, A0A4R2HST2)
  L-cysteine + L-glutamate + ATP = gamma-L-glutamyl-L-cysteine + ADP + phosphate + H(+) [RHEA:13285]
Member: L-histidine N(alpha)-methyltransferase (EC 2.1.1.44). Genes: egtD (EV652_10298, A0A4R2HRW8)
  L-histidine + 3 S-adenosyl-L-methionine = hercynine + 3 S-adenosyl-L-homocysteine + 3 H(+) [RHEA:38471]
Member: gamma-glutamyl hercynylcysteine S-oxide synthase (EC 1.14.99.50). Genes: egtB (EV652_102100, A0A4R2HVI2)
  gamma-L-glutamyl-L-cysteine + hercynine + O2 = gamma-L-glutamyl-hercynylcysteine S-oxide + H2O [RHEA:42672]
Member: gamma-glutamyl hercynylcysteine S-oxide hydrolase (EC 3.5.1.118). Genes: egtC (EV652_10299, A0A4R2HS03)
  gamma-L-glutamyl-hercynylcysteine S-oxide + H2O = S-(hercyn-2-yl)-L-cysteine S-oxide + L-glutamate [RHEA:42684]
